One subsystem of EMBL GEMs Halobacillus massiliensis Marseille P3554, a genome-scale metabolic model of Halobacillus massiliensis Marseille P3554: 4 reactions.
The model file names no subsystems; reactions are grouped by the subsystem or pathway that their identifiers have in BiGG, VMH, KEGG or MetaCyc, so a group may be only a fragment of its pathway.

1. FAO11
   ATP + 8 CoA + 6 FAD + 7 H2O + Hexadecenoate (n-C16:1) + 7 NAD+ => 8 Acetyl-CoA + AMP + 6 FADH2 + 7 H+ + 7 NADH + Diphosphate  (cytosol)

2. PLCD
   H2O + Phosphatidyl 1D myo inositol => 1,2-Diacyl-sn-glycerol (dihexadecanoyl, n-C16:0) + H+ + 1D-myo-Inositol 1-phosphate  (cytosol)

3. PLIPA1E160, EC 3.1.1.32
   H2O + Phosphatidylethanolamine (dihexadecanoyl, n-C16:0) => 2-Acyl-sn-glycero-3-phosphoethanolamine (n-C16:0) + H+ + Hexadecanoate (n-C16:0)  (cytosol)

4. PLIPA1E180, EC 3.1.1.32
   H2O + Phosphatidylethanolamine (dioctadecanoyl, n-C18:0) => 2-Acyl-sn-glycero-3-phosphoethanolamine (n-C18:0) + H+ + Octadecanoate (n-C18:0)  (cytosol)

Subsystem: Fatty Acid Metabolism